Regulon: Thhalv10000808m.g targets
Species: Eutrema salsugineum
Database: PlantRegMap
Method: promoter motif matches that lie in conserved elements or pass the FunTFBS conservation filter

Targets with a functional binding site (FunTFBS) (32):
Thhalv10008228m.g Thhalv10013407m.g Thhalv10001981m.g Thhalv10006547m.g Thhalv10014602m.g Thhalv10002563m.g Thhalv10016645m.g Thhalv10018656m.g Thhalv10025775m.g Thhalv10025559m.g Thhalv10015740m.g Thhalv10018889m.g Thhalv10019352m.g Thhalv10021240m.g Thhalv10014028m.g Thhalv10014558m.g Thhalv10021092m.g Thhalv10025761m.g Thhalv10020306m.g Thhalv10028623m.g Thhalv10002385m.g Thhalv10028400m.g Thhalv10028803m.g Thhalv10005967m.g Thhalv10027037m.g
Thhalv10017199m.g Thhalv10025098m.g Thhalv10004241m.g Thhalv10007328m.g Thhalv10006631m.g Thhalv10007149m.g Thhalv10017183m.g

Targets with a motif in a conserved element (123):
Thhalv10012480m.g, Thhalv10005726m.g, Thhalv10025944m.g, Thhalv10013774m.g, Thhalv10023333m.g, Thhalv10010478m.g, Thhalv10013692m.g, Thhalv10026097m.g, Thhalv10013539m.g, Thhalv10009096m.g, Thhalv10019441m.g, Thhalv10019452m.g, Thhalv10021063m.g, Thhalv10019652m.g, Thhalv10007582m.g, Thhalv10009681m.g, Thhalv10016594m.g, Thhalv10014186m.g, Thhalv10027118m.g, Thhalv10013505m.g, Thhalv10007011m.g, Thhalv10010658m.g, Thhalv10005051m.g, Thhalv10006280m.g, Thhalv10016998m.g,
Thhalv10007661m.g, Thhalv10018516m.g, Thhalv10004314m.g, Thhalv10006191m.g, Thhalv10015448m.g, Thhalv10021809m.g, Thhalv10010138m.g, Thhalv10024235m.g, Thhalv10019012m.g, Thhalv10012869m.g, Thhalv10022168m.g, Thhalv10012922m.g, Thhalv10014325m.g, Thhalv10016685m.g, Thhalv10016651m.g, Thhalv10005173m.g, Thhalv10006194m.g, Thhalv10021014m.g, Thhalv10020907m.g, Thhalv10010636m.g, Thhalv10001914m.g, Thhalv10005710m.g, Thhalv10011821m.g, Thhalv10017713m.g, Thhalv10004869m.g,
Thhalv10008408m.g, Thhalv10028875m.g, Thhalv10027618m.g, Thhalv10018241m.g, Thhalv10002433m.g, Thhalv10017897m.g, Thhalv10028992m.g, Thhalv10022821m.g, Thhalv10019944m.g, Thhalv10004810m.g, Thhalv10011583m.g, Thhalv10013450m.g, Thhalv10014621m.g, Thhalv10004448m.g, Thhalv10028698m.g, Thhalv10013907m.g, Thhalv10028789m.g, Thhalv10010606m.g, Thhalv10012967m.g, Thhalv10004021m.g, Thhalv10007356m.g, Thhalv10004637m.g, Thhalv10009787m.g, Thhalv10013349m.g, Thhalv10003353m.g,
Thhalv10011458m.g, Thhalv10019265m.g, Thhalv10015250m.g, Thhalv10021729m.g, Thhalv10018840m.g, Thhalv10018352m.g, Thhalv10015302m.g, Thhalv10013736m.g, Thhalv10007499m.g, Thhalv10012306m.g, Thhalv10000043m.g, Thhalv10013876m.g, Thhalv10004620m.g, Thhalv10022641m.g, Thhalv10029315m.g, Thhalv10014541m.g, Thhalv10021029m.g, Thhalv10024346m.g, Thhalv10027621m.g, Thhalv10019262m.g, Thhalv10019794m.g, Thhalv10019915m.g, Thhalv10017655m.g, Thhalv10020466m.g, Thhalv10026328m.g,
Thhalv10007357m.g, Thhalv10027332m.g, Thhalv10018334m.g, Thhalv10004312m.g, Thhalv10006090m.g, Thhalv10018941m.g, Thhalv10016605m.g, Thhalv10016268m.g, Thhalv10013682m.g, Thhalv10024859m.g, Thhalv10020082m.g, Thhalv10029473m.g, Thhalv10017775m.g, Thhalv10020332m.g, Thhalv10014568m.g, Thhalv10013463m.g, Thhalv10021400m.g, Thhalv10027966m.g, Thhalv10015611m.g, Thhalv10020297m.g, Thhalv10014916m.g, Thhalv10021990m.g, Thhalv10025979m.g
